Pathway: Aminobenzoate degradation - Salinigranum rubrum
KEGG pathway srub00627
Organism: Salinigranum rubrum (Prokaryotes > Archaea > Methanobacteriota > Salinigranum)
Genes are placed on KEGG's reference pathway by orthology. The organism may not use every step.
Class: Metabolism > Xenobiotics biodegradation and metabolism

Reactions
  Anthranilate => Anthraniloyl-CoA. ATP + Anthranilate + CoA <=> AMP + Diphosphate + Anthraniloyl-CoA (R00982, EC 6.2.1.32). Catalysed by 2-aminobenzoate-CoA ligase: C2R22_17760.
  Benzoyl phosphate => Benzoate. Benzoyl phosphate + H2O <=> Benzoate + Orthophosphate (R01421, EC 3.6.1.7). Catalysed by acylphosphatase: C2R22_08550.
  4-Hydroxyphenylglyoxylate => 4-Hydroxybenzaldehyde. 4-Hydroxyphenylglyoxylate <=> 4-Hydroxybenzaldehyde + CO2 (R02672, EC 4.1.1.7). Catalysed by benzoylformate decarboxylase: C2R22_11935.
  alpha-Oxo-benzeneacetic acid => Benzaldehyde. alpha-Oxo-benzeneacetic acid <=> Benzaldehyde + CO2 (R01764, EC 4.1.1.7). Catalysed by benzoylformate decarboxylase: C2R22_11935.
  Benzamide => Benzoate. Benzamide + H2O <=> Benzoate + Ammonia (R05590, EC 3.5.1.4). Catalysed by amidase: C2R22_00885, C2R22_20285, C2R22_03220.
